FMN biosynthesis in Comamonas antarctica

Class: Cofactor biosynthesis. Proteins placed by automatic annotation (unreviewed entries).

Sub-pathway: FMN from riboflavin (ATP route)
Step 1 of 1: riboflavin kinase (EC 2.7.1.26); FAD synthase (EC 2.7.7.2). Genes: HUK68_15135 (A0A6N1X5H3)
  riboflavin + ATP = FMN + ADP + H(+) [RHEA:14357]
  FMN + ATP + H(+) = FAD + diphosphate [RHEA:17237]
